chlorogenic acid biosynthesis I

Organism: Capsella grandiflora
Source: CgrandifloraCyc enzyme list, placed on PMN pathways by enzyme name (computationally predicted pathway/genome database)

Identifier: PWY-6039
Pathway class: Cinnamate Biosynthesis
Linked pathways: (E)-4-coumaroyl-CoA -> phenylpropanoid biosynthesis, initial reactions
Evidence in the reference record: computational

Summary (from the reference record of this pathway):
Chlorogenic acids (CGAs) are a group of soluble phenolic compounds that are produced by a variety of plants, including Coffea canephora (robusta coffee). CGAs include esters formed between certain hydroxycinnamic acids and quinate or its derivative shikimate. The most common CGA compound is 5-caffeoylquinate (5-CQA) [PMID 17333503]. Other main groups of CGAs identified in green coffee beans include other CQA isomers, as well as dicaffeoylquinic and feruloylquinic acid isomers [PMID 12861362]. CGAs fulfil various physiological roles in plants. For example, they are known to be involved in the protection of plants from abiotic stresses such as UV damage and in increased resistance to bacterial infections [PMID 15107863]. Biosynthesis of 5-CQA can be catalyzed by the cytochrome P450 enzyme, CYP98A36. However, that enzyme can only hydroxylate the chlorogenic acid precursor 4-coumaroyl quinate. Another enzyme, CYP98A35, is able to metabolize both 4-coumaroyl quinate and 4-coumaroylshikimate with the same efficiency. CGA biosynthesis and accumulation occurred mainly in the shoot tip and in the phloem of the vascular bundles. The biosynthetic activity of chlorogenic acids was clearly reduced in ripening and ripe seeds, especially in Coffea canephora [PMID 18069248]. An alternate pathway for CGA biosynthesis is described in chlorogenic acid biosynthesis II.

Reaction steps:
1. L-quinate + (E)-4-coumaroyl-CoA => trans-5-O-(4-coumaroyl)-D-quinate + coenzyme A (EC 2.3.1.133; RXN-2601)
   enzyme: hydroxycinnamoyl-CoA quinate hydroxycinnamoyltransferase, encoded by Cagra.2848s0067
2. shikimate + (E)-4-coumaroyl-CoA => 4-coumaroylshikimate + coenzyme A (EC 2.3.1.133; 2.3.1.133-RXN)
   enzyme: shikimate O-hydroxycinnamoyltransferase, encoded by Cagra.0342s0001, Cagra.0342s0002, Cagra.0706s0005, Cagra.0706s0006, Cagra.0706s0007, Cagra.2495s0024, Cagra.0509s0001, Cagra.4085s0006, Cagra.0086s0018, Cagra.0495s0055, Cagra.0328s0001
3. 4-coumaroylshikimate + NADPH + dioxygen + H+ => 5-O-caffeoylshikimate + NADP+ + H2O (EC 1.14.13.36; RXN-2581)
   enzyme: p-coumaroyl ester 3'-hydroxylase, encoded by Cagra.1085s0061, Cagra.1642s0055
4. 5-O-caffeoylshikimate + coenzyme A => (E)-caffeoyl-CoA + shikimate (EC 2.3.1; RXN-2621)
   no enzyme is linked to this step in the database
5. H+ + trans-5-O-(4-coumaroyl)-D-quinate + dioxygen + NADPH => chlorogenate + H2O + NADP+ (EC 1.14.13.36; 1.14.13.36-RXN)
   enzyme: trans-5-O-(4-coumaroyl)-D-quinate,NADPH:oxygen oxidoreductase (3-hydroxylating), encoded by Cagra.1085s0061, Cagra.1642s0055
   follows step 1
6. chlorogenate + coenzyme A <=> (E)-caffeoyl-CoA + L-quinate (EC 2.3.1; RXN-2622)
   no enzyme is linked to this step in the database
7. S-adenosyl-L-methionine + (E)-caffeoyl-CoA => H+ + feruloyl-CoA + S-adenosyl-L-homocysteine (EC 2.1.1.104; CAFFEOYL-COA-O-METHYLTRANSFERASE-RXN)
   enzyme: caffeoyl-CoA O-methyltransferase, encoded by Cagra.0684s0042, Cagra.2231s0008, Cagra.2231s0009, Cagra.0483s0044, Cagra.1305s0030, Cagra.7254s0012
   follows step 4

Genes (20): Cagra.2848s0067, Cagra.0342s0001, Cagra.0342s0002, Cagra.0706s0005, Cagra.0706s0006, Cagra.0706s0007, Cagra.2495s0024, Cagra.0509s0001, Cagra.4085s0006, Cagra.0086s0018, Cagra.0495s0055, Cagra.0328s0001, Cagra.1085s0061, Cagra.1642s0055, Cagra.0684s0042, Cagra.2231s0008, Cagra.2231s0009, Cagra.0483s0044, Cagra.1305s0030, Cagra.7254s0012
